Organism: Brassica napus
Source: MapMan bin assignment (PLAZA 5.0)

Genes assigned to this bin (2):
- A06p12540
- C05p14850

MapMan bin: Phytohormone action > abscisic acid > biosynthesis > xanthoxin oxidase molybdopterin sulfurase (ABA3)
Identifier: 11.1.1.6
Parent bin: Phytohormone action > abscisic acid > biosynthesis
